L-proline degradation into L-glutamate in Pantoea alhagi

Class: Amino-acid degradation. Proteins placed by automatic annotation (unreviewed entries).

Sub-pathway: L-glutamate from L-proline
Step 2 of 2: L-glutamate gamma-semialdehyde dehydrogenase (EC 1.2.1.88); proline dehydrogenase (EC 1.5.5.2). Genes: putA (B1H58_15760, A0A1W6B8C8)
  L-glutamate 5-semialdehyde + NAD(+) + H2O = L-glutamate + NADH + 2 H(+) [RHEA:30235]
  L-proline + a quinone = (S)-1-pyrroline-5-carboxylate + a quinol + H(+) [RHEA:23784]
